Organism: Paenibacillus montanisoli. Proteins placed by automatic annotation (unreviewed entries).

Sub-pathway: 2-oxobutanoate from L-threonine
Step 1 of 1: threonine ammonia-lyase (EC 4.3.1.19). Genes: ilvA (DL346_20600, A0A328TZA1)
  L-threonine = 2-oxobutanoate + NH4(+) [RHEA:22108]

Sub-pathway: 2-oxobutanoate from pyruvate
Step 1 of 3: (R)-citramalate synthase (EC 2.3.3.21). Genes: DL346_05850 (A0A328UAM5)
  pyruvate + acetyl-CoA + H2O = (3R)-citramalate + CoA + H(+) [RHEA:19045]

Sub-pathway: L-isoleucine from 2-oxobutanoate
Step 1 of 4: acetolactate synthase (EC 2.2.1.6). Genes: DL346_01020 (A0A328U2T7), ilvB (DL346_01015, A0A328UAN1)
  2 pyruvate + H(+) = (2S)-2-acetolactate + CO2 [RHEA:25249]
Step 2 of 4: ketol-acid reductoisomerase (NADP(+)) (EC 1.1.1.86); ketol-acid reductoisomerase [NAD(P)(+)] (EC 1.1.1.383). Genes: ilvC (DL346_01025, A0A328U2U6)
  (2R)-2,3-dihydroxy-3-methylbutanoate + NADP(+) = (2S)-2-acetolactate + NADPH + H(+) [RHEA:22068]
  (2R,3R)-2,3-dihydroxy-3-methylpentanoate + NADP(+) = (S)-2-ethyl-2-hydroxy-3-oxobutanoate + NADPH + H(+) [RHEA:13493]
Step 3 of 4: dihydroxy-acid dehydratase (EC 4.2.1.9). Genes: ilvD (DL346_19660, A0A328U663)
  (2R,3R)-2,3-dihydroxy-3-methylpentanoate = (S)-3-methyl-2-oxopentanoate + H2O [RHEA:27694]
  (2R)-2,3-dihydroxy-3-methylbutanoate = 3-methyl-2-oxobutanoate + H2O [RHEA:24809]
Step 4 of 4: branched-chain-amino-acid transaminase (EC 2.6.1.42). Genes: DL346_27385 (A0A328TSE1)
  L-leucine + 2-oxoglutarate = 4-methyl-2-oxopentanoate + L-glutamate [RHEA:18321]
  L-valine + 2-oxoglutarate = 3-methyl-2-oxobutanoate + L-glutamate [RHEA:24813]
  L-isoleucine + 2-oxoglutarate = (S)-3-methyl-2-oxopentanoate + L-glutamate [RHEA:24801]
Step 4 of 4: branched-chain-amino-acid transaminase (EC 2.6.1.42). Genes: ilvE (DL346_05340, A0A328U723)
  L-valine + 2-oxoglutarate = 3-methyl-2-oxobutanoate + L-glutamate [RHEA:24813]
  L-isoleucine + 2-oxoglutarate = (S)-3-methyl-2-oxopentanoate + L-glutamate [RHEA:24801]
  L-leucine + 2-oxoglutarate = 4-methyl-2-oxopentanoate + L-glutamate [RHEA:18321]

Pathway: L-isoleucine biosynthesis (amino-acid biosynthesis) in Paenibacillus montanisoli.
